Fatty acid biosynthesis in Sphingomonas melonis

Class: Lipid metabolism. Proteins placed by automatic annotation (unreviewed entries).

Member: enoyl-[acyl-carrier-protein] reductase (NADH) (EC 1.3.1.9). Genes: HD841_003988 (A0A7Y9FRL3)
  a 2,3-saturated acyl-[ACP] + NAD(+) = a (2E)-enoyl-[ACP] + NADH + H(+) [RHEA:10240]
Member: beta-ketoacyl-[acyl-carrier-protein] synthase III (EC 2.3.1.180). Genes: fabH (HD841_003757, A0A7Y9K2C7)
  malonyl-[ACP] + acetyl-CoA + H(+) = 3-oxobutanoyl-[ACP] + CO2 + CoA [RHEA:12080]
Member: 3-oxoacyl-[acyl-carrier-protein] reductase (EC 1.1.1.100). Genes: HD841_002073 (A0A7Y9FN05)
  a (3R)-hydroxyacyl-[ACP] + NADP(+) = a 3-oxoacyl-[ACP] + NADPH + H(+) [RHEA:17397]
Member: beta-ketoacyl-[acyl-carrier-protein] synthase I (EC 2.3.1.41); beta-ketoacyl-[acyl-carrier-protein] synthase II (EC 2.3.1.179). Genes: HD841_002071 (A0A7Y9K1U5)
  a fatty acyl-[ACP] + malonyl-[ACP] + H(+) = a 3-oxoacyl-[ACP] + holo-[ACP] + CO2 [RHEA:22836]
  (9Z)-hexadecenoyl-[ACP] + malonyl-[ACP] + H(+) = 3-oxo-(11Z)-octadecenoyl-[ACP] + holo-[ACP] + CO2 [RHEA:55040]
Other members. Genes: acpP (HD841_002072, A0A7Y9FNQ4), HD841_002630 (A0A7Y9FP22)
